KEGG_FANCONI_ANEMIA_GROUP_M_PROTEIN
Populus trichocarpa, PlantGSEA

fanconi anemia group M protein

Genes (1):
Potri.013G109600
